One subsystem of 244447 (GEMsforTrophicLevels), a genome-scale metabolic model of Cynoglossus semilaevis: 30 reactions and 7 genes.

1. HMR_2152, EC 2.3.1.85, 2.3.1.179
   acetyl-[ACP] + H+ + malonyl-[ACP] => [ACP] + acetoacetyl-[ACP] + CO2  (cytosol)
   Genes: oxsm or fasn
   Evidence: PMID 11750882, 4452359, 6137188, 7567999, 7834997, 8962082

2. HMR_2153, EC 2.3.1.85, 2.3.1.86, 1.1.1.100
   acetoacetyl-[ACP] + H+ + NADPH => (R)-3-hydroxybutanoyl-[ACP] + NADP+  (cytosol)
   Genes: fasn
   Evidence: PMID 11750882, 4452359, 6137188, 7567999, 7834997, 8962082

3. HMR_2154, EC 2.3.1.85, 4.2.1.59
   (R)-3-hydroxybutanoyl-[ACP] => but-2-enoyl-[ACP] + H2O  (cytosol)
   Genes: fasn
   Evidence: PMID 6137188, 8962082

4. HMR_2155, EC 2.1.3.85, 1.3.1.39
   but-2-enoyl-[ACP] + H+ + NADPH => butyryl-[ACP] + NADP+  (cytosol)
   Genes: pecr or fasn or mecr

5. HMR_2156, EC 2.3.1.85, 2.3.1.41, 2.3.1.179
   butyryl-[ACP] + H+ + malonyl-[ACP] => [ACP] + 3-oxohexanoyl-[ACP] + CO2  (cytosol)
   Genes: oxsm or fasn
   Evidence: PMID 11750882, 4452359, 6137188, 7567999, 7834997, 8962082

6. HMR_2157, EC 2.3.1.85, 2.3.1.86, 1.1.1.100
   3-oxohexanoyl-[ACP] + H+ + NADPH => D-3-hydroxyhexanoyl-[ACP] + NADP+  (cytosol)
   Genes: fasn
   Evidence: PMID 11750882, 4452359, 6137188, 7567999, 7834997, 8962082

7. HMR_2158, EC 2.3.1.85, 4.2.1.59
   D-3-hydroxyhexanoyl-[ACP] => (2E)-hexenoyl-[ACP] + H2O  (cytosol)
   Genes: fasn
   Evidence: PMID 7567999

8. HMR_2159, EC 2.3.1.85, 1.3.1.39
   (2E)-hexenoyl-[ACP] + H+ + NADPH => hexanoyl-[ACP] + NADP+  (cytosol)
   Genes: fasn
   Evidence: PMID 7567999

9. HMR_2160, EC 2.3.1.85, 2.3.1.41, 2.3.1.179
   H+ + hexanoyl-[ACP] + malonyl-[ACP] => [ACP] + 3-oxooctanoyl-[ACP] + CO2  (cytosol)
   Genes: oxsm or fasn
   Evidence: PMID 11750882, 4452359, 6137188, 7567999, 7834997, 8962082

10. HMR_2161, EC 2.3.1.85, 2.3.1.86, 1.1.1.100
   3-oxooctanoyl-[ACP] + H+ + NADPH => (R)-3-hydroxyoctanoyl-[ACP] + NADP+  (cytosol)
   Genes: fasn
   Evidence: PMID 11750882, 4452359, 6137188, 7567999, 7834997, 8962082

11. HMR_2162, EC 2.3.1.85, 4.2.1.59
   (R)-3-hydroxyoctanoyl-[ACP] => (2E)-octenoyl-[ACP] + H2O  (cytosol)
   Genes: fasn
   Evidence: PMID 7567999

12. HMR_2163, EC 2.3.1.85, 1.3.1.39
   (2E)-octenoyl-[ACP] + H+ + NADPH => NADP+ + octanoyl-[ACP]  (cytosol)
   Genes: fasn
   Evidence: PMID 7567999

13. HMR_2164, EC 2.3.1.85, 2.3.1.41, 2.3.1.179
   H+ + malonyl-[ACP] + octanoyl-[ACP] => [ACP] + 3-oxodecanoyl-[ACP] + CO2  (cytosol)
   Genes: oxsm or fasn
   Evidence: PMID 11750882, 4452359, 6137188, 7567999, 7834997, 8962082

14. HMR_2165, EC 2.3.1.85, 2.3.1.86, 1.1.1.100
   3-oxodecanoyl-[ACP] + H+ + NADPH => (R)-3-hydroxydecanoyl-[ACP] + NADP+  (cytosol)
   Genes: fasn
   Evidence: PMID 11750882, 4452359, 6137188, 7567999, 7834997, 8962082

15. HMR_2166, EC 2.3.1.85, 4.2.1.59
   (R)-3-hydroxydecanoyl-[ACP] => (2E)-decenoyl-[ACP] + H2O  (cytosol)
   Genes: fasn
   Evidence: PMID 7567999

16. HMR_2167, EC 2.3.1.85, 1.3.1.39
   (2E)-decenoyl-[ACP] + H+ + NADPH => decanoyl-[ACP] + NADP+  (cytosol)
   Genes: fasn
   Evidence: PMID 7567999

17. HMR_2168, EC 2.3.1.85, 2.3.1.41, 2.3.1.179
   decanoyl-[ACP] + H+ + malonyl-[ACP] => [ACP] + 3-oxododecanoyl-[ACP] + CO2  (cytosol)
   Genes: oxsm or fasn
   Evidence: PMID 11750882, 4452359, 6137188, 7567999, 7834997, 8962082

18. HMR_2169, EC 2.3.1.85, 2.3.1.86, 1.1.1.100
   3-oxododecanoyl-[ACP] + H+ + NADPH => D-3-hydroxydodecanoyl-[ACP] + NADP+  (cytosol)
   Genes: fasn
   Evidence: PMID 11750882, 4452359, 6137188, 7567999, 7834997, 8962082

19. HMR_2170, EC 2.3.1.85, 4.2.1.59
   D-3-hydroxydodecanoyl-[ACP] => (2E)-dodecenoyl-[ACP] + H2O  (cytosol)
   Genes: fasn
   Evidence: PMID 7567999

20. HMR_2171, EC 2.3.1.85, 1.3.1.39
   (2E)-dodecenoyl-[ACP] + H+ + NADPH => dodecanoyl-[ACP] + NADP+  (cytosol)
   Genes: fasn
   Evidence: PMID 7567999

21. HMR_2173, EC 2.3.1.85, 2.3.1.41, 2.3.1.179
   dodecanoyl-[ACP] + H+ + malonyl-[ACP] => [ACP] + 3-oxotetradecanoyl-[ACP] + CO2  (cytosol)
   Genes: oxsm or fasn
   Evidence: PMID 11750882, 4452359, 6137188, 7567999, 7834997, 8962082

22. HMR_2174, EC 2.3.1.85, 2.3.1.86, 1.1.1.100
   3-oxotetradecanoyl-[ACP] + H+ + NADPH => HMA + NADP+  (cytosol)
   Genes: fasn
   Evidence: PMID 11750882, 4452359, 6137188, 7567999, 7834997, 8962082

23. HMR_2175, EC 2.3.1.85, 4.2.1.59
   HMA => (2E)-tetradecenoyl-[ACP] + H2O  (cytosol)
   Genes: fasn
   Evidence: PMID 7567999

24. HMR_2176, EC 2.3.1.85, 1.3.1.39
   (2E)-tetradecenoyl-[ACP] + H+ + NADPH => NADP+ + tetradecanoyl-[ACP]  (cytosol)
   Genes: fasn
   Evidence: PMID 7567999

25. HMR_2178, EC 2.3.1.85, 2.3.1.41, 2.3.1.179
   H+ + malonyl-[ACP] + tetradecanoyl-[ACP] => [ACP] + 3-oxohexadecanoyl-[ACP] + CO2  (cytosol)
   Genes: oxsm or fasn
   Evidence: PMID 11750882, 4452359, 6137188, 7567999, 7834997, 8962082

26. HMR_2179, EC 2.3.1.85, 2.3.1.86, 1.1.1.100
   3-oxohexadecanoyl-[ACP] + H+ + NADPH => (R)-3-hydroxypalmitoyl-[ACP] + NADP+  (cytosol)
   Genes: fasn
   Evidence: PMID 11750882, 4452359, 6137188, 7567999, 7834997, 8962082

27. HMR_2180, EC 2.3.1.85, 4.2.1.59
   (R)-3-hydroxypalmitoyl-[ACP] => (2E)-hexadecenoyl-[ACP] + H2O  (cytosol)
   Genes: fasn
   Evidence: PMID 7567999

28. HMR_2181, EC 2.3.1.85, 1.3.1.39
   (2E)-hexadecenoyl-[ACP] + H+ + NADPH => hexadecanoyl-[ACP] + NADP+  (cytosol)
   Genes: fasn
   Evidence: PMID 7567999

29. HMR_4156, EC 6.4.1.2
   acetyl-CoA + ATP + HCO3- => ADP + H+ + malonyl-CoA + Pi  (cytosol)
   Genes: ENSCSEG00000007051 or LOC103394780 or LOC103397308
   Evidence: PMID 7732023, 16854592, 18455495, 10677481, 16721829, 17126822, 235695, 24055, 6116153, 6116159, 6116163, 6138355, 9099716

30. HMR_4295, EC 6.4.1.2
   acetyl-CoA + ATP + HCO3- => ADP + H+ + malonyl-CoA + Pi  (mitochondria)
   Genes: LOC103397308
   Evidence: PMID 10677481, 16721829, 17126822, 235695, 24055, 6116153, 6116159, 6116163, 6138355, 7732023, 9099716

Subsystem: Fatty acid biosynthesis (even-chain)